Organism: Rattus norvegicus
EC: 4.1.1.90

## Function
Mediates the vitamin K-dependent carboxylation of glutamate residues to calcium-binding gamma-carboxyglutamate (Gla) residues with the concomitant conversion of the reduced hydroquinone form of vitamin K to vitamin K epoxide.

## Reactions catalysed
Reduced Vitamin K (phylloquinone) + [Prothrombin]-Propionic acid + Oxygen + Carbon dioxide => Vitamin K1 2,3-epoxide + [Prothrombin]-Methylmalonic acid + Water
Reduced Vitamin K (phylloquinone) => Vitamin K1 2,3-epoxide
Precursors of Prothrombin and coagulation factors VII, IX, ad X => Prothrombin and coagulation factors VII, IX and X

Enzyme or complex: Vitamin K-dependent gamma-carboxylase (Ggcx, UniProt O88496)